EMBL GEMs Bacteroides reticulotermitis JCM 10512, a genome-scale metabolic model of Bacteroides reticulotermitis JCM 10512: subsystems with one or two reactions
The model file names no subsystems; reactions are grouped by the subsystem or pathway that their identifiers have in BiGG, VMH, KEGG or MetaCyc, so a group may be only a fragment of its pathway.

1. R Propane 1 2 diol dehydratase
   (R)-Propane-1,2-diol => H2O + Propanal  (cytosol)
2. Methylmalonate-semialdehyde dehydrogenase (propanol), EC 1.2.1.87
   CoA + NAD+ + Propanal <=> H+ + NADH + Propanoyl-CoA  (cytosol)
Subsystem: 1 2 Propanediol Catabolism

1. 2 succinyl 6 hydroxy 2 4 cyclohexadiene 1 carboxylate synthase, EC 2.2.1.9, 2.5.1.64, 4.1.1.71
   2-Oxoglutarate + H+ + Isochorismate => 2-Succinyl-6-hydroxy-2,4-cyclohexadiene-1-carboxylate + CO2 + Pyruvate  (cytosol)
   Genes: WP_044163428.1
Subsystem: Ubiquinone and other terpenoid-quinone biosynthesis

1. 3 Hydroxyacyl ACPCoA Transacylase
   (R)-3-Hydroxydodecanoyl-[acyl-carrier protein] + CoA <=> Acyl carrier protein + (R)-3-Hydroxydodecanoyl-CoA  (cytosol)
2. R  Hydroxyacyl CoANADP oxidoreductase
   3-Oxododecanoyl-CoA + H+ + NADPH <=> NADP+ + (R)-3-Hydroxydodecanoyl-CoA  (cytosol)
Subsystem: PHAs Metabolism

1. Acetyl CoA C acyltransferase  decanoyl CoA, EC 2.3.1.16
   Acetyl-CoA + Decanoyl CoA <=> 3-Oxododecanoyl-CoA + CoA  (cytosol)
2. Acyl CoA dehydrogenase  decanoyl CoA, EC 1.1.1, 1.3.99.3
   NAD+ + Decanoyl CoA <=> Trans-Dec-2-enoyl-CoA + H+ + NADH  (cytosol)
   Genes: WP_044165614.1
Subsystem: Lipids

1. Adenylate kinase (d form)
   DAMP + DATP <=> 2 DADP  (cytosol)
   Genes: WP_044160248.1
Subsystem: Nucleotides

1. 4 amino 5 hydroxymethyl 2 methylpyrimidine synthetase
   5-amino-1-(5-phospho-D-ribosyl)imidazole + H2O => 4-Amino-5-hydroxymethyl-2-methylpyrimidine + Glycolaldehyde + 0.5 O2 + Phosphate  (cytosol)
   Genes: WP_044159426.1
Subsystem: Coenzymes and prosthetic groups

1. Phosphoribosylaminoimidazole carboxylase, EC 4.1.1.21
   5-amino-1-(5-phospho-D-ribosyl)imidazole + CO2 <=> 5-amino-1-(5-phospho-D-ribosyl)imidazole-4-carboxylate + H+  (cytosol)
   Genes: WP_044164562.1
Subsystem: IMP Biosynthesis

1. D-alanine transaminase, EC 2.6.1.21
   2-Oxoglutarate + D-Alanine <=> D-Glutamate + Pyruvate  (cytosol)
Subsystem: Stickland Reaction

1. Alcohol dehydrogenase  glycerol  NADP, EC 1.1.1.72
   D-Glyceraldehyde + H+ + NADPH => Glycerol + NADP+  (cytosol)
   Genes: WP_044162985.1
Subsystem: Glycerolipid metabolism

1. Aldehyde dehydrogenase (indole-3-acetaldehyde, NAD), EC 1.2.1.3
   H2O + NAD+ + Indole 3 acetaldehyde => 2 H+ + NADH + Indole 3 acetate  (cytosol)
2. Tryptophan transaminase, EC 2.6.1.27
   2-Oxoglutarate + L-Tryptophan <=> L-Glutamate + Indolepyruvate  (cytosol)
   Genes: WP_044161347.1
Subsystem: Tryptophan metabolism

1. Allantoin transport in via proton symport
   Allantoin [extracellular space] + H+ [extracellular space] <=> Allantoin [cytosol] + H+ [cytosol]
2. Nucleoside diphosphate kinase  ATPIDP, EC 2.7.4.6
   ATP + IDP => ADP + ITP  (cytosol)
   Genes: WP_044159719.1
Subsystem: Purine metabolism

1. Amylose hydrolysis by alpha-1,4-amylase
   199 H2O + Amylose (n=300 repeat units, alpha-1,4-glc) => 100 D-Glucose + 100 Maltose  (extracellular space)
   Genes: WP_044159501.1
Subsystem: Starch metabolism

1. Anthranilate synthase 2, EC 4.1.3.27
   Chorismate + Ammonium => Anthranilate + H+ + H2O + Pyruvate  (cytosol)
   Genes: WP_044165009.1 and WP_044165053.1
Subsystem: Phenylalanine, tyrosine and tryptophan biosynthesis

1. Arabinose reductase, EC 1.1.1.2, 1.1.1.21
   L-Arabinose + H+ + NADPH <=> NADP+ + L Arabinitol  (cytosol)
   Genes: WP_044165453.1
2. Alpha N arabinofuranosidase
   3 H2O + Alpha L Arabinan => 3 L-Arabinose  (extracellular space)
   Genes: WP_044164832.1
Subsystem: Carbohydrates and related molecules

1. Beta-glucosidase, EC 3.2.1.74
   H2O + Cellobiose => 2 D-Glucose  (cytosol)
   Genes: WP_044163442.1 or WP_044163842.1
Subsystem: Starch and sucrose metabolism

1. Benzyl alcohol dehydrogenase, EC 1.1.1.90
   NAD+ + Benzyl alcohol <=> H+ + NADH + Benzaldehyde  (cytosol)
2. Benzaldehyde dehydrogenase, EC 1.2.1.29
   H2O + NAD+ + Benzaldehyde => 2 H+ + NADH + Benzoate  (cytosol)
Subsystem: Aromatic Compound degradation

1. Celluase
   2 H2O + Cellulose (n=6 repeating units) => 3 Cellobiose  (cytosol)
Subsystem: Cellulose Metabolism

1. CHOLINE-SULFATASE-RXN, EC 3.1.6.6
   H2O + Choline sulfate => Choline + H+ + Sulfate  (cytosol)
   Genes: WP_044162421.1
Subsystem: Alternate Carbon and Nitrogen source, Amines and Polyamines Metabolism

1. Dihydroneopterin aldolase
   Dihydroneopterin => Glycolaldehyde + 2 Amino 4 hydroxy 6 hydroxymethyl 7 8 dihydropteridine  (cytosol)
   Genes: WP_044164721.1 or WP_044165308.1
Subsystem: Folate biosynthesis

1. GTP cyclohydrolase II
   GTP + 3 H2O => Formate + 2 H+ + Diphosphate + 2 5 Diamino 6 hydroxy 4 5 phosphoribosylamino pyrimidine  (cytosol)
2. Diaminohydroxyphosphoribosylaminopyrimidine deaminase
   H+ + H2O + 2 5 Diamino 6 hydroxy 4 5 phosphoribosylamino pyrimidine => 5-Amino-6-(5'-phosphoribosylamino)uracil + Ammonium  (cytosol)
   Genes: WP_044163219.1
Subsystem: Riboflavin metabolism

1. 6,7-dihydropteridine reductase, EC 1.5.1.34
   H+ + NADH + 6,7-Dihydrobiopterin => NAD+ + Tetrahydrobiopterin  (cytosol)
   Genes: WP_044163472.1
Subsystem: Tetrahydrobiopterin

1. FmnRD dependent monooxygenase  methanesulfonate
   Methanesulfonate + O2 + Flavin mononucleotide reduced => Formaldehyde + FMN + H+ + H2O + Sulfite  (cytosol)
2. Trimetaphosphate hydrolase
   H2O + Tmp => H+ + Inorganic triphosphate  (cytosol)
Subsystem: Phosphate and sulfur

1. Quinon:iron(III) oxidoreductase
   2 Fe3+ [extracellular space] + Ubiquinol [cytosol] => 2 Fe2+ [extracellular space] + 2 H+ [extracellular space] + Ubiquinone [cytosol]
2. Ferredoxin NADPH linked hydrogenase
   2 H2 + NADP+ + Ferredoxin (oxidized form 4:2) <=> 3 H+ + NADPH + Ferredoxin (reduced form 4:2)  (cytosol)
Subsystem: Energy Metabolism

1. FMN reductase  NADPH dependent
   FMN + H+ + NADPH => NADP+ + Flavin mononucleotide reduced  (cytosol)
   Genes: WP_044164723.1
Subsystem: Membrane bioenergetics

1. Fumarate reductase / succinate dehydrogenase (irreversible) (periplasmic, membrane potential dissipating)
   Menaquinone 8 [cytosol] + Succinate [cytosol] + 2 H+ [periplasm] => Fumarate [cytosol] + 2 H+ [cytosol] + Menaquinol 8 [cytosol]
   Genes: WP_044161323.1 and WP_044161325.1 and WP_044161327.1
2. Inositol 2-dehydrogenase, EC 1.1.1.18
   Myo-Inositol + NAD+ => H+ + NADH + 2-Inosose  (cytosol)
   Genes: WP_044160517.1 or WP_044160968.1
Subsystem: Central Metabolism

1. Glucan hydrolysis by beta-1,4- and beta-1,3 glucosidase
   3 H2O + Beta-1,3/1,4-glucan (Barley, n=4, Glc beta1->3,4 Glc) => 4 D-Glucose  (cytosol)
   Genes: WP_044163442.1 or WP_044163842.1
2. Glucan hydrolysis by beta-1,4- and beta-1,3 glucosidase
   5 H2O + Beta-1,3/1,4-glucan (Barley, n=6, Glc beta1->3,4 Glc) => 6 D-Glucose  (cytosol)
   Genes: WP_044163442.1 or WP_044163842.1
Subsystem: Glucan Metabolism

1. Glycerate kinase, EC 2.7.1.31
   ATP + (R)-Glycerate => 3-Phospho-D-glycerate + ADP + H+  (cytosol)
   Genes: WP_044165552.1
Subsystem: Glyoxylate Metabolism

1. Glycogen hydrolysis by samylases
   1124 H2O + Glycogen (n=1500 repeat units) (glc alpha 1,4/6 glc) => 750 D-Glucose + 375 Maltose  (extracellular space)
   Genes: WP_044159501.1
Subsystem: Glycogen Metabolism

1. Glyoxalase I; Ni-dependent, EC 4.4.1.5
   (R)-S-Lactoylglutathione <=> Reduced glutathione + Methylglyoxal  (cytosol)
   Genes: WP_044161946.1
Subsystem: Calvin cycle/Pentose phosphate pathway

1. Glutathione peridoxase, EC 1.11.1.9
   2 Reduced glutathione + Hydrogen peroxide => Oxidized glutathione + 2 H2O  (cytosol)
   Genes: WP_044159863.1 or WP_044162757.1
Subsystem: Glutathione metabolism

1. Hydroxylamine reductase, EC 1.7.99.1
   2 H+ + NADH + Hydroxylamine => H2O + NAD+ + Ammonium  (cytosol)
   Genes: WP_044161607.1
Subsystem: Nitrite metabolism

1. HCO3 equilibration reaction, EC 4.2.1.1
   CO2 + H2O <=> H+ + Bicarbonate  (cytosol)
   Genes: WP_044161129.1 (can also be spontaneous)
Subsystem: Butanoate metabolism

1. Laminaribiase
   H2O + Laminaribiose => 2 D-Glucose  (cytosol)
   Genes: WP_044163442.1 or WP_044163842.1
Subsystem: Laminarine Metabolism

1. Malic enzyme (NADP), EC 1.1.1.40
   L-Malate + NADP+ => CO2 + NADPH + Pyruvate  (cytosol)
   Genes: WP_044164116.1
2. Phosphoenolpyruvate carboxykinase, EC 4.1.1.49
   ATP + Oxaloacetate => ADP + CO2 + Phosphoenolpyruvate  (cytosol)
   Genes: WP_044165673.1
Subsystem: Anaplerotic Reactions

1. 2C-methyl-D-erythritol 2,4 cyclodiphosphate dehydratase
   2-C-methyl-D-erythritol 2,4-cyclodiphosphate + H+ => 1-hydroxy-2-methyl-2-(E)-butenyl 4-diphosphate + H2O  (cytosol)
Subsystem: Polyprenyl Metabolism

1. NAPRTase, EC 2.4.2.11
   H+ + Nicotinate + 5-Phospho-alpha-D-ribose 1-diphosphate => Nicotinate D-ribonucleotide + Diphosphate  (cytosol)
   Genes: WP_044164202.1
Subsystem: Nicotinate and nicotinamide metabolism

1. Nucleoside-triphosphatase (ATP), EC 3.6.4.9
   ATP + H2O => ADP + H+ + Phosphate  (cytosol)
   Genes: WP_044164006.1 or WP_044164779.1 or WP_044164902.1
2. ATP maintenance requirement, EC 3.6.1.15, 3.6.1.3, 3.6.1.5
   ATP + H2O => ADP + H+ + Phosphate  (cytosol)
   Genes: none (spontaneous)
Subsystem: Biomass and maintenance functions

1. Nitrite Reductase (hydroxylamine forming)
   5 H+ + Nitrite + 2 Ferredoxin (reduced form 4:2) => H2O + 2 Ferredoxin (oxidized form 4:2) + Hydroxylamine  (cytosol)
Subsystem: Nitrate Reduction Pathway

1. Pyruvate carboxylase, EC 6.4.1.1
   ATP + Bicarbonate + Pyruvate => ADP + H+ + Oxaloacetate + Phosphate  (cytosol)
   Genes: WP_044161137.1 or WP_044164130.1 or (WP_044163064.1 and WP_044164133.1)
Subsystem: TCA cycle

1. L-Phenylalanine,tetrahydrobiopterin:oxygen oxidoreductase (4-hydroxylating) Phenylalanine, tyrosine and tryptophan biosynthesis EC:1.14.16.1
   O2 + L-Phenylalanine + Tetrahydrobiopterin => H2O + L-Tyrosine + 6,7-Dihydrobiopterin  (cytosol)
Subsystem: Homogentisate Pathway

1. Propionyl-CoA carboxylase, EC 6.4.1.3
   ATP + Bicarbonate + Propanoyl-CoA => ADP + H+ + (S)-Methylmalonyl-CoA + Phosphate  (cytosol)
   Genes: WP_044164200.1
Subsystem: Propanoate metabolism

1. Polyphosphate kinase
   ATP + Diphosphate => ADP + Inorganic triphosphate  (cytosol)
   Genes: WP_044164168.1
2. Polyphosphate kinase
   ATP + Phosphate => ADP + Diphosphate  (cytosol)
   Genes: WP_044164168.1
Subsystem: Respiration

1. Pyridoxine oxidase, EC 1.4.3.5
   O2 + Pyridoxine => Hydrogen peroxide + Pyridoxal  (cytosol)
   Genes: WP_044161951.1
Subsystem: Vitamin B6 metabolism

1. Pyridoxal oxidase, EC 1.4.3.5
   2 Hydrogen peroxide + Pyridoxamine => 2 H2O + Ammonium + 0.5 O2 + Pyridoxal  (cytosol)
   Genes: WP_044161951.1
Subsystem: Pyridoxine Metabolism

1. D sorbitol transport in via proton symport
   H+ [extracellular space] + D-Sorbitol [extracellular space] => H+ [cytosol] + D-Sorbitol [cytosol]
   Genes: WP_044159287.1
Subsystem: Secondary transporters

1. Serine-pyruvate aminotransferase, EC 2.6.1.51
   Pyruvate + L-Serine <=> L-Alanine + Hydroxypyruvate  (cytosol)
   Genes: WP_044160424.1
Subsystem: Alanine, aspartate and glutamate metabolism

1. Serine-glyoxilate aminotransferase, EC 2.6.1.45
   Glyoxylate + L-Serine <=> Glycine + Hydroxypyruvate  (cytosol)
Subsystem: Glyoxylate and dicarboxylate metabolism

1. Succinate:fumarate antiporter
   Succinate [cytosol] + Fumarate [extracellular space] <=> Fumarate [cytosol] + Succinate [extracellular space]
Subsystem: FUM transport

1. Sulfite reductase (menaquinol) periplasmic
   3 Menaquinol 8 [cytosol] + 2 H+ [periplasm] + Sulfite [periplasm] => 3 Menaquinone 8 [cytosol] + 3 H2O [periplasm] + Hydrogen sulfide [periplasm]
Subsystem: Sulfur metabolism

1. DTDP-4-dehydrorhamnose reductase, EC 1.1.1.133
   DTDP-L-rhamnose + NADP+ <=> DTDP-4-dehydro-6-deoxy-L-mannose + H+ + NADPH  (cytosol)
   Genes: WP_044161792.1
Subsystem: Lipopolysaccharide biosynthesis

1. Hydrogen peroxide reductase (thioredoxin), EC 1.11.1.16
   Hydrogen peroxide + Reduced thioredoxin => 2 H2O + Oxidized thioredoxin  (cytosol)
   Genes: (WP_044160183.1 and WP_044163620.1) or (WP_044160183.1 and WP_044164012.1) or (WP_044161046.1 and WP_044164012.1) or (WP_044162044.1 and WP_044164012.1) or (WP_044163620.1 and WP_052517265.1) or (WP_044164012.1 and WP_044164890.1)
Subsystem: Cofactor and Prosthetic Group Metabolism

1. Toluene monooxygenase  pWW0, EC 1.14.13, 1.14.13.
   H+ + NADH + O2 + Toluene => H2O + NAD+ + Benzyl alcohol  (cytosol)
Subsystem: Aromatic Compounds Degradation, Toluene Pathway